A KEGG organism pathway
Organism: Cryptococcus deneoformans JEC21 (Eukaryotes > Fungi > Basidiomycetes > Tremellomycetes)
Genes are placed on KEGG's reference pathway by orthology. The organism may not use every step.

## Interactions and regulation (reference wiring, genes placed by orthology)
- Key: -> activation, -| inhibition, => induced expression, =| repressed expression, --- binding, -+- dissociation, ..> indirect effect, -/- lost interaction, ... state change.
- CNI03320 [SEC13]/CNJ02300 [SEC31] --- CNJ01150 [SEC23]/CNB00260 [SEC24]/CNM01000 [SEC24]; CNB03430 [SAR1]
- CNK02110 [PREB] -> CNB03430 [SAR1]
- CND04270 [BCAP31] --- the complex of CNA02660 [SSR1] + CNI00040 [SEC61A]/CNN00800 [SEC61B]/CNA00580 [SEC61G]
- CNI00250 [UBXN1_4]/CNF03930 [NSFL1C] --- CNJ02750 [VCP]
- CNC02370 [NPLOC4] --- CNJ02750 [VCP]; CNL06570 [UFD1]

## Genes
- CNI00040: protein transporter, putative [K10956]
- CNN00800: hypothetical protein [K09481]
- CNA00580: conserved hypothetical protein [K07342]
- CNI00140: endoplasmic reticulum receptor, putative [K12275]
- CNC05470: conserved hypothetical protein [K09540]
- CNJ01460: oligosaccharyltransferase alpha subunit, putative [K12666]
- CNC04720: hypothetical protein [K12667]
- CNA04550: defender against cell death 1 (dad-1), putative [K12668]
- CNB05600: dolichyl-diphosphooligosaccharide-protein glycotransferase, putative [K12669]
- CNJ01740: dolichyl-diphosphooligosaccharide--protein glycosyltransferase 48 kda subunit precursor, putative [K12670]
- CNI01850: conserved hypothetical protein [K07151; EC 2.4.99.18]
- CNB03870: conserved hypothetical protein [K09486]
- CNN01680: hypothetical protein [K09490; EC 5.6.1.10]
- CNF02730: endoplasmic reticulum protein, putative [K09521]
- CND04620: co-chaperone, putative [K09523]
- CNL03780: chaperone regulator, putative [K14002]
- CNH03780: chaperone regulator, putative [K14002]
- CNE01170: cation-transporting ATPase, putative [K09487]
- CNB05150: alpha glucosidase, putative [K05546; EC 3.2.1.207]
- CNA04410: endoplasmic reticulum protein, putative [K08288]
- CNE00610: ER-associated protein catabolism-related protein, putative [K08054]
- CNG03330: mannosyl-oligosaccharide 1,2-alpha-mannosidase, putative [K01230; EC 3.2.1.113]
- CNE04550: conserved hypothetical protein [K23741; EC 3.2.1.209]
- CNI04370: lectin, putative [K10082]
- CNK02110: membrane glycoprotein spo14, putative [K14003]
- CNB03430: SAR small monomeric GTPase, putative [K07953; EC 3.6.5.-]
- CNI03320: vesicle budding-related protein, putative [K14004]
- CNJ02300: structural molecule, putative [K14005]
- CNJ01150: hypothetical protein [K14006]
- CNB00260: hypothetical protein [K14007]
- CNM01000: ER to Golgi transport-related protein, putative [K14007]
- CNB01480: UDP-glucose:glycoprotein glucosyltransferase, putative [K11718; EC 2.4.1.-]
- CNK03190: carbohydrate binding protein, putative [K10084]
- CNM02410: conserved hypothetical protein [K09580; EC 5.3.4.1]
- CNA00620: disulfide-isomerase precursor, putative [K09584; EC 5.3.4.1]
- CNC05350: protein disulfide isomerase, putative [K09584; EC 5.3.4.1]
- CNH01370: conserved hypothetical protein [K13996; EC 5.3.4.1]
- CNJ01780: conserved hypothetical protein [K10088]
- CNA02660: expressed protein [K13249]
- CND04270: endoplasmic reticulum protein, putative [K14009]
- CNN00930: endoplasmic reticulum protein, putative [K13989]
- CNJ02765: hypothetical protein [K13989]
- CNI00250: DNA-binding protein [K24348]
- CNF03930: glycogen metabolism-related protein, putative [K14012]
- CNJ02750: MMS2, putative [K13525]
- CNC02370: ER-associated protein catabolism-related protein, putative [K14015]
- CNL06570: ubiquitin fusion-degradation 1-like protein, putative [K14016]
- CNC02320: heat shock protein 70, putative [K03283]
- CNC02520: chaperone, putative [K03283]
- CNA03160: heat shock protein sks2 (heat shock cognate protein hsc1), putative [K03283]
- CND05160: heat shock protein HSP60, putative [K03283]
- CNA00490: chaperone regulator, putative [K09503]
- CNB04310: chaperone regulator, putative [K09503]
- CNF04060: endoplasmic reticulum protein, putative [K09518]
- CNM01520: chaperone, putative [K04079]
- CND03100: adenyl-nucleotide exchange factor, putative [K09562]
- CNN01520: conserved hypothetical protein [K13719; EC 3.1.2.-]
- CNL05350: Phospholipase A-2-activating protein, putative [K14018]
- CNA07500: uv excision repair protein rhp23, putative [K10839]
- CNB01010: conserved hypothetical protein [K04523]
- CNC01650: peptide-N4-(N-acetyl-beta-glucosaminyl)asparagine amidase, putative [K01456; EC 3.5.1.52]
- CNI03470: Machado-Joseph disease protein 1 (Ataxin-3), putative [K11863; EC 3.4.22.-]
- CNL04300: hypothetical protein [K10597; EC 2.3.2.27]
- CNI00230: eukaryotic translation initiation factor 2 alpha subunit, putative [K03237]
- CNF02350: expressed protein [K07765; EC 3.4.24.85]
- CNB01690: protein kinase/endoribonuclease, putative [K08852; EC 2.7.11.1, 3.1.26.-]
- CNF03770: conserved hypothetical protein [K10661; EC 2.3.2.27]
- CNE03270: ubiquitin conjugating enzyme, putative [K10578; EC 2.3.2.23]
- CNF02130: ubiquitin-conjugating enzyme E2-28.4KD, putative [K04554; EC 2.3.2.23]
- CNF04270: ubiquitin conjugating enzyme, putative [K10575; EC 2.3.2.23]
- CNE03030: ubiquitin conjugating enzyme, putative [K04555; EC 2.3.2.23]
- CNH01840: expressed protein [K14022]
- CNH01290: conserved hypothetical protein [K10601; EC 2.3.2.27]
- CNJ03250: MMS2, putative [K14026]
- CNF02760: ubiquitin-conjugating enzyme E2-16 kda, putative [K06689; EC 2.3.2.23]
- CNB03140: ubiquitin-protein ligase, putative [K03868; EC 2.3.2.32]
- CNN01140: ubiquitin-protein ligase, putative [K03347]
- CNA08080: ubiquitin-protein ligase, putative [K03094]

This pathway is Protein processing in endoplasmic reticulum - Cryptococcus deneoformans JEC21.
KEGG pathway cne04141
Class: Genetic Information Processing > Folding, sorting and degradation

The endoplasmic reticulum (ER) is a subcellular organelle where proteins are folded with the help of lumenal chaperones. Newly synthesized peptides enter the ER via the sec61 pore and are glycosylated. Correctly folded proteins are packaged into transport vesicles that shuttle them to the Golgi complex. Misfolded proteins are retained within the ER lumen in complex with molecular chaperones. Proteins that are terminally misfolded bind to BiP and are directed toward degradation through the proteasome in a process called ER-associated degradation (ERAD). Accumulation of misfolded proteins in the ER causes ER stress and activates a signaling pathway called the unfolded protein response (UPR). In certain severe situations, however, the protective mechanisms activated by the UPR are not sufficient to restore normal ER function and cells die by apoptosis.
